Clusters of the STRING functional association network
Organism: Leptospira santarosai serovar Shermani str. LT 821

Mixed, incl. Adenylyl cyclase class-3/4/guanylyl cyclase, and Cyclic nucleotide-binding domain: LSS_01109, LSS_RS15290, LSS_RS10885, LSS_RS11680, LSS_RS11685, LSS_RS11690, LSS_RS03220, LSS_RS03235, LSS_RS03240, LSS_RS03250, LSS_04189, LSS_RS00675, LSS_RS19140, trmB, LSS_RS16595, LSS_06140, LSS_RS16560, LSS_RS13400, LSS_07679, LSS_RS17720, LSS_RS17305, LSS_RS07575, LSS_RS16010, LSS_RS06195, LSS_RS06415, LSS_RS06440, LSS_12724, LSS_RS04655, LSS_RS04660, LSS_RS04670, LSS_RS00100, LSS_RS13150, LSS_RS13155, LSS_RS13160, LSS_RS13165, LSS_RS12280, LSS_RS14060, LSS_RS13995, LSS_RS05845, LSS_RS05850, LSS_RS05860, LSS_21075, LSS_RS06450, LSS_21860
Mixed, incl. Adenylyl cyclase class-3/4/guanylyl cyclase, and Cyclic nucleotide-binding domain: LSS_01109, LSS_RS15290, LSS_RS10885, LSS_RS11680, LSS_RS11685, LSS_RS11690, LSS_RS00675, LSS_RS19140, trmB, LSS_RS16595, LSS_06140, LSS_RS16560, LSS_RS13400, LSS_07679, LSS_RS17720, LSS_RS17305, LSS_RS07575, LSS_RS16010, LSS_RS06195, LSS_RS06415, LSS_RS06440, LSS_RS04655, LSS_RS04660, LSS_RS04670, LSS_RS00100, LSS_RS13150, LSS_RS13155, LSS_RS13160, LSS_RS13165, LSS_RS12280, LSS_RS14060, LSS_RS13995, LSS_RS05845, LSS_RS05850, LSS_RS05860, LSS_RS06450
Mixed, incl. Adenylyl cyclase class-3/4/guanylyl cyclase, and Tricarboxylic acid metabolic process: LSS_01109, LSS_RS15290, LSS_RS10885, LSS_RS11680, LSS_RS11685, LSS_RS11690, LSS_RS00675, LSS_RS19140, trmB, LSS_RS16595, LSS_RS13400, LSS_07679, LSS_RS17720, LSS_RS17305, LSS_RS07575, LSS_RS16010, LSS_RS06195, LSS_RS06415, LSS_RS06440, LSS_RS04655, LSS_RS04660, LSS_RS04670, LSS_RS00100, LSS_RS12280, LSS_RS14060, LSS_RS13995, LSS_RS05845, LSS_RS05850, LSS_RS05860, LSS_RS06450
Mixed, incl. Adenylyl cyclase class-3/4/guanylyl cyclase, and RelA/SpoT: LSS_01109, LSS_RS15290, LSS_RS10885, LSS_RS00675, LSS_RS19140, trmB, LSS_RS16595, LSS_RS13400, LSS_07679, LSS_RS17720, LSS_RS17305, LSS_RS07575, LSS_RS16010, LSS_RS06195, LSS_RS06415, LSS_RS06440, LSS_RS04655, LSS_RS04660, LSS_RS04670, LSS_RS00100, LSS_RS12280, LSS_RS14060, LSS_RS13995, LSS_RS06450
Adenylyl cyclase class-3/4/guanylyl cyclase, and RelA/SpoT: LSS_01109, LSS_RS15290, LSS_RS10885, LSS_RS00675, LSS_RS19140, LSS_RS13400, LSS_07679, LSS_RS17720, LSS_RS17305, LSS_RS07575, LSS_RS16010, LSS_RS06195, LSS_RS06415, LSS_RS06440, LSS_RS00100, LSS_RS12280, LSS_RS14060, LSS_RS13995, LSS_RS06450
Adenylyl cyclase class-3/4/guanylyl cyclase, and RelA/SpoT: LSS_RS10885, LSS_RS00675, LSS_RS19140, LSS_RS13400, LSS_RS17305, LSS_RS07575, LSS_RS16010, LSS_RS06195, LSS_RS06415, LSS_RS00100, LSS_RS12280, LSS_RS14060, LSS_RS13995
Cyclic nucleotide metabolic process, and Tricarboxylic acid metabolic process: LSS_RS10885, LSS_RS00675, LSS_RS07575, LSS_RS00100, LSS_RS13995
Aminoacyl-tRNA biosynthesis: leuS, thrS, pheS, gatB, gltX, pheT, gatC, gatA, lysS, proS, hisS, ileS, aspS, argS, asnC, metG
Cyclic nucleotide-monophosphate binding domain, and Lysin motif: LSS_RS03235, LSS_RS03240, LSS_RS03250, LSS_04189, LSS_21075
Aminoacyl-tRNA synthetase: leuS, thrS, pheS, gltX, pheT, lysS, proS, ileS, argS, metG
Mixed, incl. Metallopeptidase, catalytic domain superfamily, and Protein serine/threonine phosphatase activity: LSS_RS05065, LSS_RS05055, LSS_RS05050, LSS_RS05045, LSS_02117
Mixed, incl. Metal-dependent hydrolase HDOD, and 4Fe-4S dicluster domain: LSS_RS14435, LSS_00160, LSS_RS05455, LSS_RS05450, LSS_RS17845, LSS_RS17835, aroK, LSS_RS06380, LSS_11755, srkA
Mixed, incl. 4Fe-4S dicluster domain, and Homoserine kinase activity: LSS_RS05455, LSS_RS05450, LSS_RS06380, LSS_11755, srkA
aminoacyl-tRNA editing activity, and Lysyl-tRNA synthetase, class II, C-terminal: gltX, lysS, proS, ileS, argS
Metal-dependent hydrolase HDOD, and Shikimate kinase activity: LSS_RS14435, LSS_00160, LSS_RS17845, LSS_RS17835, aroK
Mixed, incl. Lipopolysaccharide biosynthesis, and Organic substance transport: lpxK, jag, LSS_RS01055, murA, lnt, LSS_RS13695, LSS_09244, LSS_RS07435, LSS_RS07440, gmhA, LSS_RS07455, LSS_RS07475, LSS_09294, LSS_RS16270, LSS_RS06910, rfaE1, rfaE2, kdsA, lptC, LSS_RS06940, lptB, rpoN, hprK, LSS_RS06960, LSS_RS06965, LSS_RS06970, LSS_RS06975, priA, fmt, LSS_RS06990, LSS_RS07005, LSS_RS07025, LSS_RS07030, LSS_RS07035, LSS_RS07040, LSS_RS07045, LSS_RS07050, kdsB, LSS_RS08580, LSS_RS08585, lpxA, LSS_RS09200, LSS_RS09195, LSS_RS09190, LSS_RS11970, LSS_RS00195, LSS_RS09655, LSS_RS12505, LSS_RS03735, LSS_15731, LSS_RS13015, LSS_RS22160, LSS_RS13045, LSS_RS13050, LSS_RS13055, lpxB, lpxD, tviB, LSS_21730
Mixed, incl. Lipopolysaccharide biosynthesis, and Organic substance transport: lpxK, jag, LSS_RS01055, murA, lnt, LSS_RS13695, gmhA, LSS_RS07455, LSS_RS16270, LSS_RS06910, rfaE1, rfaE2, kdsA, lptC, LSS_RS06940, lptB, rpoN, hprK, LSS_RS06960, LSS_RS06965, LSS_RS06970, LSS_RS06975, priA, fmt, LSS_RS06990, LSS_RS07005, LSS_RS07025, LSS_RS07030, LSS_RS07035, LSS_RS07040, LSS_RS07045, LSS_RS07050, kdsB, LSS_RS08580, LSS_RS08585, lpxA, LSS_RS09200, LSS_RS09195, LSS_RS09190, LSS_RS11970, LSS_RS00195, LSS_RS09655, LSS_RS12505, LSS_RS03735, LSS_15731, LSS_RS13015, LSS_RS22160, LSS_RS13045, LSS_RS13050, LSS_RS13055, lpxB, lpxD, tviB
Mixed, incl. Lipopolysaccharide biosynthesis, and Permease LptG/LptF-related: lpxK, jag, LSS_RS01055, murA, lnt, LSS_RS13695, gmhA, LSS_RS07455, LSS_RS16270, LSS_RS06910, rfaE1, rfaE2, kdsA, lptC, LSS_RS06940, lptB, rpoN, hprK, LSS_RS06960, LSS_RS06965, LSS_RS06970, LSS_RS06975, priA, fmt, LSS_RS06990, LSS_RS07005, LSS_RS07025, LSS_RS07030, LSS_RS07035, LSS_RS07040, LSS_RS07045, LSS_RS07050, kdsB, LSS_RS08580, LSS_RS08585, lpxA, LSS_RS09200, LSS_RS09195, LSS_RS09190, LSS_RS11970, LSS_RS00195, LSS_RS09655, LSS_RS12505, LSS_RS03735, lpxB, lpxD, tviB
Mixed, incl. Lipopolysaccharide biosynthesis, and Lipopolysaccharide transport: jag, gmhA, LSS_RS07455, LSS_RS06910, rfaE1, rfaE2, lptC, LSS_RS06940, lptB, rpoN, hprK, LSS_RS06960, LSS_RS06965, LSS_RS06970, LSS_RS06975, priA, fmt, LSS_RS06990, LSS_RS07005, LSS_RS07025, LSS_RS07030, LSS_RS07035, LSS_RS07040, LSS_RS07045, LSS_RS07050
Mixed, incl. Heptose 7-phosphate kinase activity, and Lipopolysaccharide transport: gmhA, LSS_RS07455, LSS_RS06910, rfaE1, rfaE2, lptC, LSS_RS06940, lptB, rpoN, hprK, LSS_RS06960, LSS_RS06965, LSS_RS06970, LSS_RS06975, priA, fmt, LSS_RS06990
Mixed, incl. Lipopolysaccharide transport, and Import across plasma membrane: lptC, LSS_RS06940, lptB, rpoN, hprK, LSS_RS06960, LSS_RS06965, LSS_RS06970, LSS_RS06975, priA, fmt
Lipopolysaccharide transport, and Import across plasma membrane: lptC, LSS_RS06940, lptB, hprK, LSS_RS06960
Mixed, incl. HD-GYP domain, and FlhB HrpN YscU SpaS Family: LSS_RS07025, LSS_RS07030, LSS_RS07035, LSS_RS07040, LSS_RS07045, LSS_RS07050
Lipopolysaccharide biosynthesis, and Permease LptG/LptF-related: lpxK, LSS_RS01055, murA, lnt, LSS_RS13695, LSS_RS16270, kdsA, kdsB, LSS_RS08580, LSS_RS08585, lpxA, LSS_RS11970, LSS_RS00195, LSS_RS09655, LSS_RS12505, lpxB, lpxD, tviB
Lipopolysaccharide biosynthesis: lpxK, LSS_RS16270, kdsA, kdsB, lpxA, LSS_RS00195, LSS_RS09655, LSS_RS12505, lpxB, lpxD
Lipopolysaccharide biosynthesis, and SIS domain: lpxK, kdsA, kdsB, LSS_RS00195, LSS_RS09655
Mixed, incl. Leucine rich repeat 4, and Bacterial SH3 domain homologues: LSS_15731, LSS_RS13015, LSS_RS22160, LSS_RS13045, LSS_RS13050, LSS_RS13055
Mixed, incl. AAA domain, and O-Antigen ligase: LSS_09244, LSS_RS07435, LSS_RS07440, LSS_RS07475, LSS_09294, LSS_21730
Mixed, incl. TRAM domain, and rRNA (adenine) methyltransferase activity: LSS_RS04970, LSS_RS04965, rlmN, LSS_RS04955, miaB, LSS_RS11965, LSS_13714
Mostly uncharacterized, incl. F5/8 type C domain, and Lipoteichoic acid synthase-like: LSS_RS05645, LSS_RS06230, LSS_RS06235, LSS_RS06250, LSS_RS06270, LSS_RS06275, LSS_RS06280, feoB, LSS_RS06290, LSS_RS06295, LSS_RS06300, LSS_RS02405
Mixed, incl. F5/8 type C domain, and Lipoteichoic acid synthase-like: LSS_RS06270, LSS_RS06280, feoB, LSS_RS06290, LSS_RS06295
Mixed, incl. Bacterial secretion system, and Toxin-antitoxin complex: LSS_RS05600, LSS_RS20615, LSS_RS05580, LSS_RS05575, LSS_RS07055, LSS_10988, LSS_RS07065, LSS_RS07070, LSS_RS07075, gspD, gspE, LSS_RS07090, gspG, LSS_RS07100, LSS_RS07105, LSS_RS07110, LSS_RS07115, LSS_RS07120, LSS_RS07125, gspN, LSS_11063, LSS_11068, LSS_RS12985, LSS_RS07145, LSS_RS21310, LSS_20623, LSS_21375, LSS_RS07135, LSS_RS07140
Mixed, incl. Bacterial secretion system, and Subunit ChlI of Mg-chelatase: LSS_RS07055, LSS_10988, LSS_RS07065, LSS_RS07070, LSS_RS07075, gspD, gspE, LSS_RS07090, gspG, LSS_RS07100, LSS_RS07105, LSS_RS07110, LSS_RS07115, LSS_RS07120, LSS_RS07125, gspN, LSS_11063, LSS_11068, LSS_RS07145, LSS_RS21310, LSS_20623, LSS_RS07135, LSS_RS07140
Bacterial secretion system, and Subunit ChlI of Mg-chelatase: LSS_RS07055, LSS_10988, LSS_RS07065, LSS_RS07070, LSS_RS07075, gspD, gspE, LSS_RS07090, gspG, LSS_RS07100, LSS_RS07105, LSS_RS07110, LSS_RS07115, LSS_RS07120, LSS_RS07125, gspN, LSS_11063
Bacterial secretion system: LSS_RS07075, gspD, gspE, LSS_RS07090, gspG, LSS_RS07100, LSS_RS07105, LSS_RS07110, LSS_RS07115, LSS_RS07120, LSS_RS07125, gspN
Protein transport across the cell outer membrane, and Bacterial secretion system: LSS_RS07075, gspD, gspE, LSS_RS07090, gspG
Mixed, incl. Transposase IS3/IS911family, and Integrase, catalytic core: LSS_RS07145, LSS_RS21310, LSS_20623, LSS_RS07135, LSS_RS07140
Mixed, incl. Toxin HigB-2, and Aspartic-type peptidase activity: LSS_RS05600, LSS_RS20615, LSS_RS05580, LSS_RS05575, LSS_21375
Mixed, incl. Galactose metabolism, and Transcription regulators MarR/SlyA-like: LSS_RS11060, lsa23, LSS_02789, LSS_RS11130, LSS_02799, LSS_02804, LSS_RS11140, LSS_RS04280, LSS_RS04285, LSS_RS04290, LSS_RS04295, radA, LSS_RS16405, LSS_06325, LSS_RS16400, galK, LSS_RS07590, LSS_RS07595, LSS_RS07600, LSS_RS07605, sppA, LSS_09424, LSS_RS07615, LSS_RS07630, LSS_RS07635, LSS_RS10100, LSS_RS10105, LSS_RS00135, LSS_RS17140, LSS_RS17135, LSS_15451, LSS_RS03805, LSS_RS03800, LSS_22265, LSS_22270
Mixed, incl. Galactose metabolism, and Peptidase family S49: LSS_02789, LSS_RS11130, LSS_02799, LSS_02804, LSS_RS11140, LSS_RS04280, LSS_RS04285, LSS_RS04290, LSS_RS04295, radA, galK, LSS_RS07590, LSS_RS07595, LSS_RS07600, LSS_RS07605, sppA, LSS_09424, LSS_RS07615, LSS_RS07630, LSS_RS07635, LSS_RS00135, LSS_15451, LSS_RS03805, LSS_RS03800, LSS_22265, LSS_22270
